Galactose metabolism in Cellulophaga fucicola

Class: Carbohydrate metabolism. Proteins placed by automatic annotation (unreviewed entries).

Member: UDP-glucose--hexose-1-phosphate uridylyltransferase (EC 2.7.7.12). Genes: SAMN05660313_01289 (A0A1K1NPC3)
  alpha-D-galactose 1-phosphate + UDP-alpha-D-glucose = alpha-D-glucose 1-phosphate + UDP-alpha-D-galactose [RHEA:13989]
Member: UDP-glucose 4-epimerase (EC 5.1.3.2). Genes: SAMN05660313_01292 (A0A1K1NPI0), SAMN05660313_02024 (A0A1K1PMW2)
  UDP-alpha-D-glucose = UDP-alpha-D-galactose [RHEA:22168]
